Pentose phosphate pathway in Haloferax mediterranei ATCC 33500

Class: Carbohydrate degradation. Proteins placed by automatic annotation (unreviewed entries).

Sub-pathway: D-ribose 5-phosphate from D-ribulose 5-phosphate (non-oxidative stage)
Step 1 of 1: ribose-5-phosphate isomerase (EC 5.3.1.6). Genes: rpiA (C439_09400, I3R125)
  aldehydo-D-ribose 5-phosphate = D-ribulose 5-phosphate [RHEA:14657]

Sub-pathway: D-ribulose 5-phosphate from D-glucose 6-phosphate (oxidative stage)
Step 1 of 3: glucose-6-phosphate dehydrogenase [NAD(P)(+)] (EC 1.1.1.363). Genes: C439_08005 (I3R1V7)
  D-glucose 6-phosphate + NAD(+) = 6-phospho-D-glucono-1,5-lactone + NADH + H(+) [RHEA:38215]

Not placed at a step:
Member: phosphogluconate dehydrogenase (NAD(+)-dependent, decarboxylating) (EC 1.1.1.343). Genes: C439_11178 (I3R5R3)
  6-phospho-D-gluconate + NAD(+) = D-ribulose 5-phosphate + CO2 + NADH [RHEA:33023]
